FMN biosynthesis in Neolewinella xylanilytica

Class: Cofactor biosynthesis. Proteins placed by automatic annotation (unreviewed entries).

Sub-pathway: FMN from riboflavin (ATP route)
Step 1 of 1: riboflavin kinase (EC 2.7.1.26); FAD synthase (EC 2.7.7.2). Genes: CLV84_3604 (A0A2S6I669)
  riboflavin + ATP = FMN + ADP + H(+) [RHEA:14357]
  FMN + ATP + H(+) = FAD + diphosphate [RHEA:17237]
